Fatty acid biosynthesis - Vreelandella neptunia ATCC BAA-805
KEGG pathway hnp00061
Organism: Vreelandella neptunia ATCC BAA-805 (Prokaryotes > Bacteria > other Gammaproteobacteria > Vreelandella)
Genes are placed on KEGG's reference pathway by orthology. The organism may not use every step.
Class: Metabolism > Lipid metabolism

Fatty acid biosynthesis, elongation (module M00083, complete in this genome)
Step 1: Acetyl-[acyl-carrier protein] + Malonyl-[acyl-carrier protein] => Acetoacetyl-[acp]. Acetyl-[acyl-carrier protein] + Malonyl-[acyl-carrier protein] <=> Acetoacetyl-[acp] + CO2 + Acyl-carrier protein (R04355, EC 2.3.1.179, 2.3.1.41). Catalysed by 3-oxoacyl-[acyl-carrier-protein] synthase I: fabB (SR894_00370); 3-oxoacyl-[acyl-carrier-protein] synthase II: fabF (SR894_07690), fabF (SR894_15440).
Step 2: Acetoacetyl-[acp] <=> (3R)-3-Hydroxybutanoyl-[acyl-carrier protein]. (3R)-3-Hydroxybutanoyl-[acyl-carrier protein] + NADP+ <=> Acetoacetyl-[acp] + NADPH + H+ (R04533, EC 1.1.1.100). Catalysed by 3-oxoacyl-[acyl-carrier protein] reductase: fabG (SR894_07680), SR894_08510, SR894_17695, SR894_22210.
Step 3: (3R)-3-Hydroxybutanoyl-[acyl-carrier protein] <=> But-2-enoyl-[acyl-carrier protein]. (3R)-3-Hydroxybutanoyl-[acyl-carrier protein] <=> But-2-enoyl-[acyl-carrier protein] + H2O (R04428, EC 4.2.1.59). Catalysed by 3-hydroxyacyl-[acyl-carrier protein] dehydratase / trans-2-decenoyl-[acyl-carrier protein] isomerase: fabA (SR894_00375); 3-hydroxyacyl-[acyl-carrier-protein] dehydratase: fabZ (SR894_02115).
Step 4: But-2-enoyl-[acyl-carrier protein] <=> Butyryl-[acp]. Butyryl-[acp] + NAD+ <=> But-2-enoyl-[acyl-carrier protein] + NADH + H+ (R04429, EC 1.3.1.9). Catalysed by enoyl-[acyl-carrier protein] reductase / trans-2-enoyl-CoA reductase (NAD+): fabV (SR894_14275).
Step 5: Butyryl-[acp] + Malonyl-[acyl-carrier protein] => 3-Oxohexanoyl-[acp]. Butyryl-[acp] + Malonyl-[acyl-carrier protein] <=> 3-Oxohexanoyl-[acp] + CO2 + Acyl-carrier protein (R04952, EC 2.3.1.179, 2.3.1.41). Catalysed by 3-oxoacyl-[acyl-carrier-protein] synthase I: fabB; 3-oxoacyl-[acyl-carrier-protein] synthase II: fabF.
Step 6: 3-Oxohexanoyl-[acp] <=> (3R)-3-Hydroxyhexanoyl-[acyl-carrier protein]. (3R)-3-Hydroxyhexanoyl-[acyl-carrier protein] + NADP+ <=> 3-Oxohexanoyl-[acp] + NADPH + H+ (R04953, EC 1.1.1.100). Catalysed by 3-oxoacyl-[acyl-carrier protein] reductase: fabG, SR894_08510, SR894_17695, SR894_22210.
Step 7: (3R)-3-Hydroxyhexanoyl-[acyl-carrier protein] <=> trans-Hex-2-enoyl-[acp]. (3R)-3-Hydroxyhexanoyl-[acyl-carrier protein] <=> trans-Hex-2-enoyl-[acp] + H2O (R04954, EC 4.2.1.59). Catalysed by 3-hydroxyacyl-[acyl-carrier protein] dehydratase / trans-2-decenoyl-[acyl-carrier protein] isomerase: fabA; 3-hydroxyacyl-[acyl-carrier-protein] dehydratase: fabZ.
Step 8: trans-Hex-2-enoyl-[acp] <=> Hexanoyl-[acp]. Hexanoyl-[acp] + NAD+ <=> trans-Hex-2-enoyl-[acp] + NADH + H+ (R04955, EC 1.3.1.9). Catalysed by enoyl-[acyl-carrier protein] reductase / trans-2-enoyl-CoA reductase (NAD+): fabV.
Step 9: Hexanoyl-[acp] + Malonyl-[acyl-carrier protein] => 3-Oxooctanoyl-[acp]. Hexanoyl-[acp] + Malonyl-[acyl-carrier protein] <=> 3-Oxooctanoyl-[acp] + CO2 + Acyl-carrier protein (R04957, EC 2.3.1.179, 2.3.1.41). Catalysed by 3-oxoacyl-[acyl-carrier-protein] synthase I: fabB; 3-oxoacyl-[acyl-carrier-protein] synthase II: fabF.
Step 10: 3-Oxooctanoyl-[acp] <=> (3R)-3-Hydroxyoctanoyl-[acyl-carrier protein]. (3R)-3-Hydroxyoctanoyl-[acyl-carrier protein] + NADP+ <=> 3-Oxooctanoyl-[acp] + NADPH + H+ (R04536, EC 1.1.1.100). Catalysed by 3-oxoacyl-[acyl-carrier protein] reductase: fabG, SR894_08510, SR894_17695, SR894_22210.
Step 11: (3R)-3-Hydroxyoctanoyl-[acyl-carrier protein] <=> trans-Oct-2-enoyl-[acp]. (3R)-3-Hydroxyoctanoyl-[acyl-carrier protein] <=> trans-Oct-2-enoyl-[acp] + H2O (R04537, EC 4.2.1.59). Catalysed by 3-hydroxyacyl-[acyl-carrier protein] dehydratase / trans-2-decenoyl-[acyl-carrier protein] isomerase: fabA; 3-hydroxyacyl-[acyl-carrier-protein] dehydratase: fabZ.
Step 12: trans-Oct-2-enoyl-[acp] <=> Octanoyl-[acp]. Octanoyl-[acp] + NAD+ <=> trans-Oct-2-enoyl-[acp] + NADH + H+ (R04958, EC 1.3.1.9). Catalysed by enoyl-[acyl-carrier protein] reductase / trans-2-enoyl-CoA reductase (NAD+): fabV.
Step 13: Octanoyl-[acp] + Malonyl-[acyl-carrier protein] => 3-Oxodecanoyl-[acp]. Octanoyl-[acp] + Malonyl-[acyl-carrier protein] <=> 3-Oxodecanoyl-[acp] + CO2 + Acyl-carrier protein (R04960, EC 2.3.1.179, 2.3.1.41). Catalysed by 3-oxoacyl-[acyl-carrier-protein] synthase I: fabB; 3-oxoacyl-[acyl-carrier-protein] synthase II: fabF.
Step 14: 3-Oxodecanoyl-[acp] <=> (3R)-3-Hydroxydecanoyl-[acyl-carrier protein]. (3R)-3-Hydroxydecanoyl-[acyl-carrier protein] + NADP+ <=> 3-Oxodecanoyl-[acp] + NADPH (R04534, EC 1.1.1.100). Catalysed by 3-oxoacyl-[acyl-carrier protein] reductase: fabG, SR894_08510, SR894_17695, SR894_22210.
Step 15: (3R)-3-Hydroxydecanoyl-[acyl-carrier protein] <=> trans-Dec-2-enoyl-[acp]. (3R)-3-Hydroxydecanoyl-[acyl-carrier protein] <=> trans-Dec-2-enoyl-[acp] + H2O (R04535, EC 4.2.1.59). Catalysed by 3-hydroxyacyl-[acyl-carrier protein] dehydratase / trans-2-decenoyl-[acyl-carrier protein] isomerase: fabA; 3-hydroxyacyl-[acyl-carrier-protein] dehydratase: fabZ.
Step 16: trans-Dec-2-enoyl-[acp] <=> Decanoyl-[acp]. Decanoyl-[acp] + NAD+ <=> trans-Dec-2-enoyl-[acp] + NADH + H+ (R04961, EC 1.3.1.9). Catalysed by enoyl-[acyl-carrier protein] reductase / trans-2-enoyl-CoA reductase (NAD+): fabV.
Step 17: Decanoyl-[acp] + Malonyl-[acyl-carrier protein] => 3-Oxododecanoyl-[acp]. Decanoyl-[acp] + Malonyl-[acyl-carrier protein] <=> 3-Oxododecanoyl-[acp] + CO2 + Acyl-carrier protein (R04963, EC 2.3.1.179, 2.3.1.41). Catalysed by 3-oxoacyl-[acyl-carrier-protein] synthase I: fabB; 3-oxoacyl-[acyl-carrier-protein] synthase II: fabF.
Step 18: 3-Oxododecanoyl-[acp] <=> (3R)-3-Hydroxydodecanoyl-[acyl-carrier protein]. (3R)-3-Hydroxydodecanoyl-[acyl-carrier protein] + NADP+ <=> 3-Oxododecanoyl-[acp] + NADPH + H+ (R04964, EC 1.1.1.100). Catalysed by 3-oxoacyl-[acyl-carrier protein] reductase: fabG, SR894_08510, SR894_17695, SR894_22210.
Step 19: (3R)-3-Hydroxydodecanoyl-[acyl-carrier protein] <=> trans-Dodec-2-enoyl-[acp]. (3R)-3-Hydroxydodecanoyl-[acyl-carrier protein] <=> trans-Dodec-2-enoyl-[acp] + H2O (R04965, EC 4.2.1.59). Catalysed by 3-hydroxyacyl-[acyl-carrier protein] dehydratase / trans-2-decenoyl-[acyl-carrier protein] isomerase: fabA; 3-hydroxyacyl-[acyl-carrier-protein] dehydratase: fabZ.
Step 20: trans-Dodec-2-enoyl-[acp] <=> Dodecanoyl-[acyl-carrier protein]. Dodecanoyl-[acyl-carrier protein] + NAD+ <=> trans-Dodec-2-enoyl-[acp] + NADH + H+ (R04724, EC 1.3.1.9). Catalysed by enoyl-[acyl-carrier protein] reductase / trans-2-enoyl-CoA reductase (NAD+): fabV.
Step 21: Dodecanoyl-[acyl-carrier protein] + Malonyl-[acyl-carrier protein] => 3-Oxotetradecanoyl-[acp]. Dodecanoyl-[acyl-carrier protein] + Malonyl-[acyl-carrier protein] <=> 3-Oxotetradecanoyl-[acp] + CO2 + Acyl-carrier protein (R04726, EC 2.3.1.179, 2.3.1.41). Catalysed by 3-oxoacyl-[acyl-carrier-protein] synthase I: fabB; 3-oxoacyl-[acyl-carrier-protein] synthase II: fabF.
Step 22: 3-Oxotetradecanoyl-[acp] <=> (3R)-3-Hydroxytetradecanoyl-[acyl-carrier protein]. (3R)-3-Hydroxytetradecanoyl-[acyl-carrier protein] + NADP+ <=> 3-Oxotetradecanoyl-[acp] + NADPH + H+ (R04566, EC 1.1.1.100). Catalysed by 3-oxoacyl-[acyl-carrier protein] reductase: fabG, SR894_08510, SR894_17695, SR894_22210.
Step 23: (3R)-3-Hydroxytetradecanoyl-[acyl-carrier protein] <=> trans-Tetradec-2-enoyl-[acp]. (3R)-3-Hydroxytetradecanoyl-[acyl-carrier protein] <=> trans-Tetradec-2-enoyl-[acp] + H2O (R04568, EC 4.2.1.59). Catalysed by 3-hydroxyacyl-[acyl-carrier protein] dehydratase / trans-2-decenoyl-[acyl-carrier protein] isomerase: fabA; 3-hydroxyacyl-[acyl-carrier-protein] dehydratase: fabZ.
Step 24: trans-Tetradec-2-enoyl-[acp] <=> Tetradecanoyl-[acp]. Tetradecanoyl-[acp] + NAD+ <=> trans-Tetradec-2-enoyl-[acp] + NADH + H+ (R04966, EC 1.3.1.9). Catalysed by enoyl-[acyl-carrier protein] reductase / trans-2-enoyl-CoA reductase (NAD+): fabV.
Step 25: Tetradecanoyl-[acp] + Malonyl-[acyl-carrier protein] => 3-Oxohexadecanoyl-[acp]. Tetradecanoyl-[acp] + Malonyl-[acyl-carrier protein] <=> 3-Oxohexadecanoyl-[acp] + CO2 + Acyl-carrier protein (R04968, EC 2.3.1.179, 2.3.1.41). Catalysed by 3-oxoacyl-[acyl-carrier-protein] synthase I: fabB; 3-oxoacyl-[acyl-carrier-protein] synthase II: fabF.
Step 26: 3-Oxohexadecanoyl-[acp] <=> (3R)-3-Hydroxypalmitoyl-[acyl-carrier protein]. (3R)-3-Hydroxypalmitoyl-[acyl-carrier protein] + NADP+ <=> 3-Oxohexadecanoyl-[acp] + NADPH + H+ (R04543, EC 1.1.1.100). Catalysed by 3-oxoacyl-[acyl-carrier protein] reductase: fabG, SR894_08510, SR894_17695, SR894_22210.
Step 27: (3R)-3-Hydroxypalmitoyl-[acyl-carrier protein] <=> trans-Hexadec-2-enoyl-[acp]. (3R)-3-Hydroxypalmitoyl-[acyl-carrier protein] <=> trans-Hexadec-2-enoyl-[acp] + H2O (R04544, EC 4.2.1.59). Catalysed by 3-hydroxyacyl-[acyl-carrier protein] dehydratase / trans-2-decenoyl-[acyl-carrier protein] isomerase: fabA; 3-hydroxyacyl-[acyl-carrier-protein] dehydratase: fabZ.
Step 28: trans-Hexadec-2-enoyl-[acp] <=> Hexadecanoyl-[acp]. Hexadecanoyl-[acp] + NAD+ <=> trans-Hexadec-2-enoyl-[acp] + NADH + H+ (R04969, EC 1.3.1.9). Catalysed by enoyl-[acyl-carrier protein] reductase / trans-2-enoyl-CoA reductase (NAD+): fabV.

Fatty acid biosynthesis, initiation (module M00082, complete in this genome)
Step 1: Acetyl-CoA <=> Malonyl-CoA. ATP + Acetyl-CoA + HCO3- <=> ADP + Orthophosphate + Malonyl-CoA (R00742, EC 6.4.1.2). Catalysed by acetyl-CoA carboxylase, biotin carboxylase subunit: accC (SR894_08940); acetyl-CoA carboxylase carboxyl transferase subunit alpha: accA (SR894_02140); acetyl-CoA carboxylase carboxyl transferase subunit beta: accD (SR894_09115); acetyl-CoA carboxylase biotin carboxyl carrier protein: accB (SR894_08945).
Step 2: Malonyl-CoA => Malonyl-[acyl-carrier protein]. Malonyl-CoA + Acyl-carrier protein <=> CoA + Malonyl-[acyl-carrier protein] (R01626, EC 2.3.1.39). Catalysed by [acyl-carrier-protein] S-malonyltransferase: fabD (SR894_07675).
Step 3: From the substrate of step 1: Acetyl-CoA => Acetyl-[acyl-carrier protein]. Reaction R01624. No gene is listed for this step.
Step 4: Acetyl-[acyl-carrier protein] + Malonyl-[acyl-carrier protein] => Acetoacetyl-[acp]. Reaction R04355 (fabB, fabF), as in step 1 of module M00083.
Alternative to steps 3-4: Acetyl-CoA + Malonyl-[acyl-carrier protein] => Acetoacetyl-[acp]. Acetyl-CoA + Malonyl-[acyl-carrier protein] <=> Acetoacetyl-[acp] + CoA + CO2 (R10707, EC 2.3.1.180). Catalysed by 3-oxoacyl-[acyl-carrier-protein] synthase III: SR894_04830; acetoacetyl-[acyl-carrier protein] synthase: SR894_16310.

Further reactions
Hexadecanoic acid => Palmitoyl-CoA. ATP + Hexadecanoic acid + CoA <=> AMP + Palmitoyl-CoA + Diphosphate (R01280, EC 6.2.1.3). Catalysed by long-chain-fatty-acid---CoA ligase: SR894_09805, SR894_12565.
Acyl-[acyl-carrier protein] + Malonyl-[acyl-carrier protein] => 3-Oxoacyl-[acyl-carrier protein]. Acyl-[acyl-carrier protein] + Malonyl-[acyl-carrier protein] <=> 3-Oxoacyl-[acyl-carrier protein] + CO2 + Acyl-carrier protein (R02768, EC 2.3.1.179, 2.3.1.41). Catalysed by 3-oxoacyl-[acyl-carrier-protein] synthase I: fabB; 3-oxoacyl-[acyl-carrier-protein] synthase II: fabF.
3-Oxoacyl-[acyl-carrier protein] <=> (3R)-3-Hydroxyacyl-[acyl-carrier protein]. (3R)-3-Hydroxyacyl-[acyl-carrier protein] + NADP+ <=> 3-Oxoacyl-[acyl-carrier protein] + NADPH + H+ (R02767, EC 1.1.1.100). Catalysed by 3-oxoacyl-[acyl-carrier protein] reductase: fabG, SR894_08510, SR894_17695, SR894_22210.
(3R)-3-Hydroxyacyl-[acyl-carrier protein] <=> trans-2,3-Dehydroacyl-[acyl-carrier protein]. (3R)-3-Hydroxyacyl-[acyl-carrier protein] <=> trans-2,3-Dehydroacyl-[acyl-carrier protein] + H2O (R10208, EC 4.2.1.59). Catalysed by 3-hydroxyacyl-[acyl-carrier protein] dehydratase / trans-2-decenoyl-[acyl-carrier protein] isomerase: fabA; 3-hydroxyacyl-[acyl-carrier-protein] dehydratase: fabZ.
trans-2,3-Dehydroacyl-[acyl-carrier protein] <=> Acyl-[acyl-carrier protein]. Acyl-[acyl-carrier protein] + NAD+ <=> trans-2,3-Dehydroacyl-[acyl-carrier protein] + NADH + H+ (R01403, EC 1.3.1.9). Catalysed by enoyl-[acyl-carrier protein] reductase / trans-2-enoyl-CoA reductase (NAD+): fabV.
Hexadecanoyl-[acp] + Malonyl-[acyl-carrier protein] => 3-Oxostearoyl-[acp]. Hexadecanoyl-[acp] + Malonyl-[acyl-carrier protein] <=> 3-Oxostearoyl-[acp] + Acyl-carrier protein + CO2 (R07762, EC 2.3.1.179, 2.3.1.41). Catalysed by 3-oxoacyl-[acyl-carrier-protein] synthase I: fabB; 3-oxoacyl-[acyl-carrier-protein] synthase II: fabF.
3-Oxostearoyl-[acp] <=> (3R)-3-Hydroxyoctadecanoyl-[acyl-carrier protein]. 3-Oxostearoyl-[acp] + NADPH + H+ <=> (3R)-3-Hydroxyoctadecanoyl-[acyl-carrier protein] + NADP+ (R07763, EC 1.1.1.100). Catalysed by 3-oxoacyl-[acyl-carrier protein] reductase: fabG, SR894_08510, SR894_17695, SR894_22210.
(3R)-3-Hydroxyoctadecanoyl-[acyl-carrier protein] <=> (2E)-Octadecenoyl-[acp]. (3R)-3-Hydroxyoctadecanoyl-[acyl-carrier protein] <=> (2E)-Octadecenoyl-[acp] + H2O (R07764, EC 2.3.1.-, 4.2.1.-). Catalysed by 3-hydroxyacyl-[acyl-carrier-protein] dehydratase: fabZ.
trans-Dec-2-enoyl-[acp] <=> cis-Dec-3-enoyl-[acp] (R07639, EC 5.3.3.14). Catalysed by 3-hydroxyacyl-[acyl-carrier protein] dehydratase / trans-2-decenoyl-[acyl-carrier protein] isomerase: fabA.
Long-chain fatty acid => Long-chain acyl-CoA. ATP + Long-chain fatty acid + CoA <=> AMP + Diphosphate + Long-chain acyl-CoA (R00390, EC 6.2.1.3). Catalysed by long-chain-fatty-acid---CoA ligase: SR894_09805, SR894_12565.

Other genes on the map
acpP (SR894_07685): acyl carrier protein [K02078]

Modules complete in this genome
beta-Oxidation, acyl-CoA synthesis (M00086)
Fatty acid biosynthesis, initiation (M00082)
Fatty acid biosynthesis, elongation (M00083)
